Organism: Lotus japonicus
Source: MapMan bin assignment (MapMan store resource 543)

Genes assigned to this bin (2):
- lotjagi1g1v0799700
- lotjagi3g1v0408700

MapMan bin: Protein biosynthesis > translation initiation > Pre-Initiation Complex (PIC) module > eIF2 Met-tRNA binding factor activity > eIF2B GDP recycling complex > component eIF2B-alpha
Identifier: 17.3.1.2.4.1
Parent bin: Protein biosynthesis > translation initiation > Pre-Initiation Complex (PIC) module > eIF2 Met-tRNA binding factor activity > eIF2B GDP recycling complex
